A KEGG organism pathway
Organism: Ursus maritimus (polar bear) (Eukaryotes > Animals > Mammals > Carnivora)
Projected from a reference pathway through KEGG orthologs, so not all of it need apply to this organism.

Genes
* WNT3 (103665889): proto-oncogene Wnt-3 [K00312]
* WNT3A (103678870): protein Wnt-3a [K00312]
* HMOX1 (103676557): heme oxygenase 1 isoform X1 [K00510; EC 1.14.14.18]
* DNMT1 (103678733): DNA (cytosine-5)-methyltransferase 1 [K00558; EC 2.1.1.37]
* PIK3CD (103666874): phosphatidylinositol 4,5-bisphosphate 3-kinase catalytic subunit delta isoform [K00922; EC 2.7.1.153]
* PIK3CA (103676125): phosphatidylinositol 4,5-bisphosphate 3-kinase catalytic subunit alpha isoform [K00922; EC 2.7.1.153]
* PIK3CB (103678592): phosphatidylinositol 4,5-bisphosphate 3-kinase catalytic subunit beta isoform isoform X1 [K00922; EC 2.7.1.153]
* 103661921: phosphatidylinositol 3,4,5-trisphosphate 3-phosphatase and dual-specificity protein phosphatase PTEN [K01110; EC 3.1.3.16, 3.1.3.48, 3.1.3.67]
* PLCG1 (103669754): 1-phosphatidylinositol 4,5-bisphosphate phosphodiesterase gamma-1 isoform X1 [K01116; EC 3.1.4.11]
* PLAU (103667835): urokinase-type plasminogen activator [K01348; EC 3.4.21.73]
* MMP9 (103669705): matrix metalloproteinase-9 [K01403; EC 3.4.24.35]
* GLS2 (103656269): glutaminase liver isoform, mitochondrial [K01425; EC 3.5.1.2]
* GLS (103659932): glutaminase kidney isoform, mitochondrial isoform X1 [K01425; EC 3.5.1.2]
* APC (103675797): adenomatous polyposis coli protein isoform X1 [K02085]
* APC2 (103681784): adenomatous polyposis coli protein 2 isoform X1 [K02085]
* CDK6 (103658796): cyclin-dependent kinase 6 [K02091; EC 2.7.11.22]
* BCL2 (103676164): apoptosis regulator Bcl-2 isoform X1 [K02161]
* BCL2L2 (103681045): apoptosis regulator BCL-W [K02163]
* CASP3 (103680991): caspase-3 isoform X1 [K02187; EC 3.4.22.56]
* FZD3 (103675953): frizzled-3 [K02329]
* MCL1 (103667602): induced myeloid leukemia cell differentiation protein Mcl-1 [K02539]
* NFKB1 (103677947): nuclear factor NF-kappa-B p105 subunit isoform X1 [K02580]
* NOTCH1 (103675283): neurogenic locus notch homolog protein 1 [K02599]
* PIK3R1 (103663617): phosphatidylinositol 3-kinase regulatory subunit alpha isoform X3 [K02649]
* PIK3R3 (103670766): phosphatidylinositol 3-kinase regulatory subunit gamma [K02649]
* PIK3R2 (103675162): phosphatidylinositol 3-kinase regulatory subunit beta [K02649]
* PRKCA (103665907): protein kinase C alpha type isoform X1 [K02677; EC 2.7.11.13]
* 103669173: LOW QUALITY PROTEIN: GTPase HRas-like [K02833]
* HRAS (103671035): GTPase HRas isoform X3 [K02833]
* SOS2 (103665409): son of sevenless homolog 2 isoform X1 [K03099]
* SOS1 (103671891): son of sevenless homolog 1 isoform X1 [K03099]
* PDGFA (103670054): platelet-derived growth factor subunit A [K04359]
* EGFR (103674660): epidermal growth factor receptor [K04361; EC 2.7.10.1]
* PDGFRA (103672737): platelet-derived growth factor receptor alpha isoform X1 [K04363; EC 2.7.10.1]
* GRB2 (103665736): growth factor receptor-bound protein 2 [K04364]
* RAF1 (103669540): RAF proto-oncogene serine/threonine-protein kinase isoform X1 [K04366; EC 2.7.11.1]
* MAP2K1 (103679064): dual specificity mitogen-activated protein kinase kinase 1 [K04368; EC 2.7.12.2]
* MAP2K2 (103681834): dual specificity mitogen-activated protein kinase kinase 2 [K04369; EC 2.7.12.2]
* MAPK3 (103657827): mitogen-activated protein kinase 3 isoform X1 [K04371; EC 2.7.11.24]
* MAPK1 (103669286): mitogen-activated protein kinase 1 [K04371; EC 2.7.11.24]
* MYC (103661697): myc proto-oncogene protein isoform X1 [K04377]
* STMN1 (103666526): stathmin 1 [K04381]
* CRKL (103669230): crk-like protein [K04438]
* RPS6KA5 (103673837): ribosomal protein S6 kinase alpha-5 isoform X1 [K04445; EC 2.7.11.1]
* TP53 (103660368): cellular tumor antigen p53 isoform X1 [K04451]
* MAPK7 (103658546): mitogen-activated protein kinase 7 [K04464; EC 2.7.11.24]
* CREBBP (103668810): CREB-binding protein [K04498; EC 2.3.1.48]
* EP300 (103674159): histone acetyltransferase p300 [K04498; EC 2.3.1.48]
* CCND1 (103671139): G1/S-specific cyclin-D1 [K04503]
* RHOA (103674825): transforming protein RhoA [K04513]
* ROCK1 (103662842): rho-associated protein kinase 1 isoform X3 [K04514; EC 2.7.11.39]
* BMPR2 (103659757): bone morphogenetic protein receptor type-2 [K04671; EC 2.7.11.30]
* STAT3 (103672573): signal transducer and activator of transcription 3 isoform X1 [K04692]
* SOCS1 (121103675): suppressor of cytokine signaling 1 [K04694]
* 103665531: serine/threonine-protein kinase pim-1 [K04702; EC 2.7.11.1]
* ATM (103662421): serine-protein kinase ATM isoform X1 [K04728; EC 2.7.11.1]
* ERBB2 (103661560): receptor tyrosine-protein kinase erbB-2 [K05083; EC 2.7.10.1]
* 103656927: receptor tyrosine-protein kinase erbB-3 isoform X1 [K05084; EC 2.7.10.1]
* PDGFRB (103664600): platelet-derived growth factor receptor beta isoform X1 [K05089; EC 2.7.10.1]
* FGFR3 (103676958): fibroblast growth factor receptor 3 [K05094; EC 2.7.10.1]
* MET (103676585): hepatocyte growth factor receptor [K05099; EC 2.7.10.1]
* VEGFA (103664148): LOW QUALITY PROTEIN: vascular endothelial growth factor A [K05448]
* EFNA1 (103668704): ephrin-A1 [K05462]
* EFNA4 (103668705): ephrin-A4 [K05462]
* EFNA5 (103675807): ephrin-A5 isoform X1 [K05462]
* EFNA3 (121103680): ephrin-A3 [K05462]
* 103658685: ATP-dependent translocase ABCB1 isoform X1 [K05658; EC 7.6.2.2]
* ABCC1 (103668839): multidrug resistance-associated protein 1 isoform X1 [K05665; EC 7.6.2.3]
* PAK4 (103661079): serine/threonine-protein kinase PAK 4 [K05734; EC 2.7.11.1]
* RDX (103662411): radixin isoform X1 [K05762]
* PLCG2 (103662093): 1-phosphatidylinositol 4,5-bisphosphate phosphodiesterase gamma-2 isoform X1 [K05859; EC 3.1.4.11]
* CDC25B (103674532): LOW QUALITY PROTEIN: M-phase inducer phosphatase 2 [K05866; EC 3.1.3.48]
* CDC25C (103663783): M-phase inducer phosphatase 3 [K05867; EC 3.1.3.48]
* HDAC1 (103666443): histone deacetylase 1 [K06067; EC 3.5.1.98]
* HDAC2 (103676974): histone deacetylase 2 [K06067; EC 3.5.1.98]
* TNN (103669282): tenascin-N [K06252]
* TNR (103669293): tenascin-R [K06252]
* TNC (103670500): tenascin [K06252]
* TNXB (103682333): tenascin-X [K06252]
* CD44 (103659318): CD44 antigen isoform X1 [K06256]
* SHC1 (103668383): SHC-transforming protein 1 isoform X2 [K06279]
* ITGA5 (103675680): integrin alpha-5 isoform X1 [K06484]
* ITGB3 (103665892): integrin beta-3 [K06493]
* ABL1 (103670413): tyrosine-protein kinase ABL1 [K06619; EC 2.7.10.2]
* E2F3 (103678383): transcription factor E2F3 isoform X1 [K06620]
* 103666989: cyclin-dependent kinase inhibitor 2A [K06621]
* CDKN1B (103677760): cyclin-dependent kinase inhibitor 1B [K06624]
* CDKN1A (103665536): cyclin-dependent kinase inhibitor 1 isoform X1 [K06625]
* CCNE1 (103661328): G1/S-specific cyclin-E1 isoform X1 [K06626]
* CCNE2 (103661444): G1/S-specific cyclin-E2 [K06626]
* MDM2 (103656869): E3 ubiquitin-protein ligase Mdm2 [K06643; EC 2.3.2.27]
* CDC25A (103675112): M-phase inducer phosphatase 1 isoform X1 [K06645; EC 3.1.3.48]
* IRS2 (121101279): insulin receptor substrate 2 [K07187]
* MTOR (103666660): serine/threonine-protein kinase mTOR [K07203; EC 2.7.11.1]
* RPTOR (103665983): regulatory-associated protein of mTOR [K07204]
* IKBKB (103677059): inhibitor of nuclear factor kappa-B kinase subunit beta [K07209; EC 2.7.11.10]
* 103671894: cytochrome P450 1B1 [K07410; EC 1.14.14.1]
* 103669826: 1,25-dihydroxyvitamin D(3) 24-hydroxylase, mitochondrial isoform X1 [K07436; EC 1.14.15.16]
* VIM (103664244): vimentin [K07606]
* KRAS (103665244): GTPase KRas isoform X1 [K07827]
* NRAS (103669422): GTPase NRas [K07828]
* MMP16 (103661409): matrix metalloproteinase-16 [K07996; EC 3.4.24.-]
* EZR (103660847): ezrin isoform X2 [K08007]
* DDIT4 (103667808): DNA damage-inducible transcript 4 protein [K08270]
* ST14 (103660745): suppressor of tumorigenicity 14 protein [K08670; EC 3.4.21.109]
* HOXD10 (103659598): homrobox protein Hox-D10 [K09295]
* ZEB1 (103656531): zinc finger E-box-binding homeobox 1 isoform X1 [K09299]
* E2F2 (103666789): transcription factor E2F2 isoform X1 [K09389]
* RASSF1 (103674796): Ras association domain-containing protein 1 [K09850]
* MDM4 (103670975): protein Mdm4 isoform X3 [K10127]
* SERPINB5 (103675801): serpin B5 [K10139]
* CCNG1 (103664514): cyclin-G1 isoform X1 [K10145]
* TP63 (103676025): tumor protein p63 [K10149]
* CCND2 (103675743): G1/S-specific cyclin-D2 [K10151]
* TPM1 (103676863): tropomyosin alpha-1 chain isoform X1 [K10373]
* UBE2I (103668469): SUMO-conjugating enzyme UBC9 [K10577]
* BRCA1 (103672599): breast cancer type 1 susceptibility protein isoform X1 [K10605; EC 2.3.2.27]
* HDAC4 (103662823): histone deacetylase 4 [K11406; EC 3.5.1.98]
* HDAC5 (103665860): histone deacetylase 5 isoform X1 [K11406; EC 3.5.1.98]
* SIRT1 (103667762): NAD-dependent protein deacetylase sirtuin-1 isoform X2 [K11411; EC 2.3.1.286]
* EZH2 (103668955): histone-lysine N-methyltransferase EZH2 isoform X4 [K11430; EC 2.1.1.356]
* BMI1 (103664230): polycomb complex protein BMI-1 [K11459]
* DICER1 (103669722): endoribonuclease Dicer [K11592; EC 3.1.26.-]
* PTGS2 (103668648): prostaglandin G/H synthase 2 [K11987; EC 1.14.99.1]
* TRIM71 (103680959): E3 ubiquitin-protein ligase TRIM71 [K12035; EC 2.3.2.27]
* MARCKS (121102265): myristoylated alanine-rich C-kinase substrate [K12561]
* HNRNPK (103667628): heterogeneous nuclear ribonucleoprotein K isoform X1 [K12886]
* TGFB2 (103658194): transforming growth factor beta-2 proprotein isoform X1 [K13376]
* SLC7A1 (103664325): high affinity cationic amino acid transporter 1 [K13863]
* BAK1 (103665481): bcl-2 homologous antagonist/killer [K14021]
* SLC45A3 (103671015): solute carrier family 45 member 3 [K15379]
* IRS1 (103662712): insulin receptor substrate 1 [K16172]
* BCL2L11 (103671504): bcl-2-like protein 11 isoform X8 [K16341]
* THBS1 (103673473): thrombospondin-1 [K16857]
* PDCD4 (103657062): programmed cell death protein 4 [K16865]
* TIMP3 (103676451): metalloproteinase inhibitor 3 [K16866]
* SPRY2 (103659188): protein sprouty homolog 2 [K17383]
* PDGFB (103676520): platelet-derived growth factor subunit B isoform X1 [K17386]
* KIF23 (103679037): kinesin-like protein KIF23 isoform X1 [K17387]
* 103679442: sororin [K17390]
* IGF2BP1 (103660576): insulin-like growth factor 2 mRNA-binding protein 1 isoform X3 [K17391]
* DNMT3A (103671927): DNA (cytosine-5)-methyltransferase 3A isoform X1 [K17398; EC 2.1.1.37]
* ZFPM2 (103661650): zinc finger protein ZFPM2 [K17442]
* SHC4 (103676722): SHC-transforming protein 4 [K17449]
* E2F1 (103674455): transcription factor E2F1 [K17454]
* BMF (103673468): Bcl-2-modifying factor [K17460]
* RECK (103678614): reversion-inducing-cysteine-rich protein with kazal motifs [K17461]
* PRKCE (103671225): protein kinase C epsilon type [K18050; EC 2.7.11.13]
* PRKCB (103668895): LOW QUALITY PROTEIN: protein kinase C beta type [K19662; EC 2.7.11.13]
* PRKCG (103672914): protein kinase C gamma type [K19663; EC 2.7.11.13]
* NOTCH2 (103677132): neurogenic locus notch homolog protein 2 [K20994]
* NOTCH3 (103677204): neurogenic locus notch homolog protein 3 [K20995]
* NOTCH4 (103682271): neurogenic locus notch homolog protein 4 [K20996]
* FSCN1 (103670087): fascin [K23551]
* ZEB2 (103667719): zinc finger homeobox protein 2 [K23560]
* FOXP1 (103674248): forkhead box protein P1 [K23582]

This pathway is MicroRNAs in cancer - Ursus maritimus (polar bear).
KEGG pathway umr05206
Class: Human Diseases > Cancer: overview
